Anaplerotic Reactions in Gillisia limnaea DSM 15749
Subsystem of EMBL GEMs Gillisia limnaea DSM 15749, a genome-scale metabolic model of Gillisia limnaea DSM 15749. It holds 4 reactions and 5 genes.
The model file names no subsystems; reactions are grouped by the subsystem or pathway that their identifiers have in BiGG, VMH, KEGG or MetaCyc, so a group may be only a fragment of its pathway.

1. Malic enzyme (NADP) (ME2), EC 1.1.1.40
   L-Malate + Nicotinamide adenine dinucleotide phosphate -> CO2 + Nicotinamide adenine dinucleotide phosphate - reduced + Pyruvate  (cytosol)
   Genes: WP_006989611.1

2. Inorganic diphosphatase (PPA), EC 3.6.1.1
   H2O + Diphosphate -> H+ + 2 Phosphate  (cytosol)
   Genes: WP_006987588.1 or WP_006988213.1 or WP_006988650.1

3. Inorganic triphosphatase (PPA2), EC 3.6.1.25
   H2O + Inorganic triphosphate -> H+ + Phosphate + Diphosphate  (cytosol)
   Genes: WP_006987588.1 or WP_006988650.1

4. Phosphoenolpyruvate carboxykinase (PPCK), EC 4.1.1.49
   ATP + Oxaloacetate -> ADP + CO2 + Phosphoenolpyruvate  (cytosol)
   Genes: WP_006989385.1